L-cysteine biosynthesis in Pandoraea captiosa

Class: Amino-acid biosynthesis. Proteins placed by automatic annotation (unreviewed entries).

Sub-pathway: L-cysteine from L-serine
Step 2 of 2: cysteine synthase (EC 2.5.1.47). Genes: cysM (PCA31118_03288, A0A5E5A985)
  O-acetyl-L-serine + hydrogen sulfide = L-cysteine + acetate [RHEA:14829]
